# Enzyme classification > EC_1 oxidoreductases > EC_1.3 oxidoreductase acting on CH-CH group of donor

Organism: Spirodela polyrhiza
Source: MapMan bin assignment (MapMan store resource 545)

Genes assigned to this bin (19):
- spipo0g0121900
- spipo3g0087400
- spipo4g0079300
- spipo30g0007700
- spipo29g0011700
- spipo13g0021300
- spipo30g0007900
- spipo4g0079100
- spipo4g0009900
- spipo4g0084800
- spipo4g0079500
- spipo4g0079200
- spipo4g0079400
- spipo4g0079700
- spipo4g0079600
- spipo25g0005300
- spipo15g0046700
- spipo13g0001200
- spipo1g0106800

Identifier: 50.1.3
Parent bin: Enzyme classification > EC_1 oxidoreductases
